Organism: Eucalyptus grandis
Source: MapMan bin assignment (PLAZA 5.0)

Genes assigned to this bin (1):
- LOC104422747 (GDP-mannose 4,6 dehydratase 1)

MapMan bin: Carbohydrate metabolism > nucleotide sugar biosynthesis > GDP-L-fucose biosynthesis > de novo biosynthesis > GDP-D-mannose 4,6-dehydratase (MUR1)
Identifier: 3.13.2.1.1
Parent bin: Carbohydrate metabolism > nucleotide sugar biosynthesis > GDP-L-fucose biosynthesis > de novo biosynthesis
